Protein biosynthesis > organelle machinery > mitochondrial ribosome > small ribosomal subunit proteome > component mtRPS21 or psRPS21
Lactuca sativa, MapMan bin assignment (PLAZA 5.0)

Identifier: 17.7.1.2.18
Parent bin: Protein biosynthesis > organelle machinery > mitochondrial ribosome > small ribosomal subunit proteome

Genes assigned to this bin (2):
- Lsat_1_v5_gn_2_94161
- Lsat_1_v5_gn_5_13260
